Organism: Trueperella pecoris. Proteins placed by automatic annotation (unreviewed entries).

Sub-pathway: dUMP from dCTP
Step 1 of 1: dCTP deaminase (dUMP-forming) (EC 3.5.4.30). Genes: dcd (INS88_00935, A0A7M1QVJ5)
  dCTP + 2 H2O = dUMP + NH4(+) + diphosphate [RHEA:19205]

Pathway: dUMP biosynthesis (pyrimidine metabolism) in Trueperella pecoris.
